Glycerolipid metabolism in Aeromonas bestiarum
Subsystem of Aeromonas_bestiarum_S19_bc19__testmultiplegenomes_RAST_fbamodel_SEED_model (TheMEMOLab/SalmonMicrobialGenomeAtlas_SMGA), a genome-scale metabolic model of Aeromonas bestiarum. It holds 4 reactions and 8 genes.
The model file names no subsystems; reactions are grouped by the subsystem or pathway that their identifiers have in BiGG, VMH, KEGG or MetaCyc, so a group may be only a fragment of its pathway.

- NAD + Glycerol <=> NADH + H+ + Glycerone in the cytosol_0. glycerol NAD plus 2 oxidoreductase (EC 1.1.1.6), encoded by Aeromonas_bestiarum_S19_bc19__testmultiplegenomes.RAST.CDS.1422.
- ATP + Glycerol => ADP + H+ + Glycerol-3-phosphate in the cytosol_0. ATP:glycerol 3-phosphotransferase (EC 2.7.1.30), encoded by Aeromonas_bestiarum_S19_bc19__testmultiplegenomes.RAST.CDS.87.
- NAD + Glycerol <=> NADH + H+ + D-Glyceraldehyde in the cytosol_0. Glycerol:NAD+ oxidoreductase (EC 1.1.1.-, 1.1.1.1, 1.1.1.21), encoded by Aeromonas_bestiarum_S19_bc19__testmultiplegenomes.RAST.CDS.3704 or Aeromonas_bestiarum_S19_bc19__testmultiplegenomes.RAST.CDS.3242 or Aeromonas_bestiarum_S19_bc19__testmultiplegenomes.RAST.CDS.2788.
- H2O + NAD + D-Glyceraldehyde => NADH + 2 H+ + Glycerate in the cytosol_0. D-Glyceraldehyde:NAD+ oxidoreductase (EC 1.2.1.3), encoded by Aeromonas_bestiarum_S19_bc19__testmultiplegenomes.RAST.CDS.3018 or Aeromonas_bestiarum_S19_bc19__testmultiplegenomes.RAST.CDS.1895 or Aeromonas_bestiarum_S19_bc19__testmultiplegenomes.RAST.CDS.277.

Genes: Aeromonas_bestiarum_S19_bc19__testmultiplegenomes.RAST.CDS.1422, Aeromonas_bestiarum_S19_bc19__testmultiplegenomes.RAST.CDS.87, Aeromonas_bestiarum_S19_bc19__testmultiplegenomes.RAST.CDS.3704, Aeromonas_bestiarum_S19_bc19__testmultiplegenomes.RAST.CDS.3242, Aeromonas_bestiarum_S19_bc19__testmultiplegenomes.RAST.CDS.2788, Aeromonas_bestiarum_S19_bc19__testmultiplegenomes.RAST.CDS.3018, Aeromonas_bestiarum_S19_bc19__testmultiplegenomes.RAST.CDS.1895, Aeromonas_bestiarum_S19_bc19__testmultiplegenomes.RAST.CDS.277